One subsystem of EMBL GEMs Bacillus gobiensis FJAT 4402, a genome-scale metabolic model of Bacillus gobiensis FJAT 4402: 14 reactions and 22 genes.
The model file names no subsystems; reactions are grouped by the subsystem or pathway that their identifiers have in BiGG, VMH, KEGG or MetaCyc, so a group may be only a fragment of its pathway.

- L-Aspartate + ATP ⇌ 4-Phospho-L-aspartate + ADP in the cytosol. Aspartate kinase (EC 2.7.2.4), encoded by WP_053602853.1 or WP_053603730.1 or WP_053605624.1.
- L-Aspartate 4-semialdehyde + NADP+ + Phosphate ⇌ 4-Phospho-L-aspartate + H+ + NADPH in the cytosol. Aspartate-semialdehyde dehydrogenase (EC 1.2.1.11), encoded by WP_053602852.1.
- L-Allo-threonine + NADP+ ⇌ L-2-Amino-3-oxobutanoate + H+ + NADPH in the cytosol. L-allo-threonine dehydrogenase (EC 1.1.1.381), encoded by WP_053605839.1 or WP_053606005.1.
- L-Homoserine + NADP+ ⇌ L-Aspartate 4-semialdehyde + H+ + NADPH in the cytosol. Homoserine dehydrogenase (NADPH) (EC 1.1.1.3), encoded by WP_053604034.1.
- L-Aspartate 4-semialdehyde + Pyruvate → 2,3-Dihydrodipicolinate + H+ + 2 H2O in the cytosol. Dihydrodipicolinate synthase, encoded by WP_053602854.1 or WP_053604657.1.
- 2,3-Dihydrodipicolinate + H+ + NADPH → NADP+ + 2,3,4,5-Tetrahydrodipicolinate in the cytosol. Dihydrodipicolinate reductase (NADPH) (EC 1.3.1.26), encoded by WP_053603153.1.
- H2O + Succinyl-CoA + 2,3,4,5-Tetrahydrodipicolinate → CoA + N-Succinyl-2-L-amino-6-oxoheptanedioate in the cytosol. Tetrahydrodipicolinate succinylase (EC 2.3.1.117), encoded by WP_053604214.1.
- 2-Oxoglutarate + N-Succinyl-LL-2,6-diaminoheptanedioate ⇌ L-Glutamate + N-Succinyl-2-L-amino-6-oxoheptanedioate in the cytosol. Succinyldiaminopimelate transaminase (EC 2.6.1.17), no gene assigned.
- ATP + L-Homoserine → ADP + H+ + O-Phospho-L-homoserine in the cytosol. Homoserine kinase (EC 2.7.1.39), encoded by WP_053604032.1.
- H2O + O-Phospho-L-homoserine → Phosphate + L-Threonine in the cytosol. Threonine synthase (EC 4.2.3.1), encoded by WP_053604033.1 or WP_053604504.1.
- H2O + N-Succinyl-LL-2,6-diaminoheptanedioate → LL-2,6-Diaminoheptanedioate + Succinate in the cytosol. Succinyl-diaminopimelate desuccinylase (EC 3.5.1.18), encoded by WP_053603086.1 or WP_053603275.1 or WP_053603841.1 or WP_053604156.1 or WP_098945278.1.
- LL-2,6-Diaminoheptanedioate ⇌ Meso-2,6-Diaminoheptanedioate in the cytosol. Diaminopimelate epimerase (EC 5.1.1.7), encoded by WP_053604024.1.
- Meso-2,6-Diaminoheptanedioate + H+ → CO2 + L-Lysine in the cytosol. Diaminopimelate decarboxylase (EC 4.1.1.20), encoded by WP_053603228.1.
- H+ + L-Lysine → 1,5-Diaminopentane + CO2 in the cytosol. Lysine decarboxylase (EC 4.1.1.18), encoded by WP_053605084.1.

Subsystem: Threonine and Lysine Metabolism